Terpenoid biosynthesis in Rhinocladiella mackenziei CBS 650.93

Class: Secondary metabolite biosynthesis. Proteins placed by automatic annotation (unreviewed entries).

Member: 4-hydroxybenzoate polyprenyltransferase (EC 2.5.1.39). Genes: Z518_05575 (A0A0D2J6M9)
  an all-trans-polyprenyl diphosphate + 4-hydroxybenzoate = a 4-hydroxy-3-(all-trans-polyprenyl)benzoate + diphosphate [RHEA:44504]
